Peroxisome - Pirellula staleyi
KEGG pathway psl04146
Organism: Pirellula staleyi (Prokaryotes > Bacteria > Planctomycetota > Pirellula)
Projected from a reference pathway through KEGG orthologs, so not all of it need apply to this organism.
Class: Cellular Processes > Transport and catabolism

Genes:
* Psta_2579: AMP-dependent synthetase and ligase [K01897; EC 6.2.1.3]
* Psta_2949: aminotransferase class V [K00830; EC 2.6.1.44, 2.6.1.45, 2.6.1.51]
* Psta_4194: Superoxide dismutase [K04564; EC 1.15.1.1]
